# Lipid metabolism > phytosterol biosynthesis > phytosterol C4-demethylation complex > sterone ketoreductase component SKR

Organism: Carpinus fangiana
Source: MapMan bin assignment (PLAZA 5.0)

Genes assigned to this bin (1):
- Cfa016435

Identifier: 5.5.2.4
Parent bin: Lipid metabolism > phytosterol biosynthesis > phytosterol C4-demethylation complex
